Nonribosomal peptide structures - Thalassococcus sp. S3
KEGG pathway thaa01054
Organism: Thalassococcus sp. S3 (Prokaryotes > Bacteria > Alphaproteobacteria > Thalassococcus)
Derived from the reference map by orthology, which does not show that the pathway is active here.
Class: Metabolism > Metabolism of terpenoids and polyketides

Genes:
- CFI11_07290: aspartate racemase [K01779; EC 5.1.1.13]
